# Multi-process regulation > circadian clock system > morning element regulation > repression factor (CHE)

Organism: Zoysia japonica ssp. nagirizaki
Source: MapMan bin assignment (PLAZA 5.0)

Genes assigned to this bin (2):
- Zjn_sc00004.1.g04990.1.am.mk
- Zjn_sc00066.1.g00230.1.am.mk

Identifier: 27.1.5.3
Parent bin: Multi-process regulation > circadian clock system > morning element regulation
